Alternate Carbon Metabolism in Alcanivorax dieselolei B5
Subsystem of EMBL GEMs Alcanivorax dieselolei B5, a genome-scale metabolic model of Alcanivorax dieselolei B5. It holds 63 reactions and 60 genes.
The model file names no subsystems; reactions are grouped by the subsystem or pathway that their identifiers have in BiGG, VMH, KEGG or MetaCyc, so a group may be only a fragment of its pathway.

reaction | equation | compartment | EC | gene rule | PMID
2HH24DDH1: 2hh24dd hydratase | H2O + 2-Hydroxyhepta-2-4-dienedioate -> 2,4-Dihydroxyhept-2-enedioate | cytosol | - | WP_014995625.1 | -
DHEDAA: 2,4-dihydroxyhept-2-ene-1,7-dioic acid aldolase | 2,4-Dihydroxyhept-2-enedioate -> Pyruvate + Succinic semialdehyde | cytosol | 4.1.2.52 | WP_014995626.1 or (WP_014993724.1 and WP_014995626.1) | -
MCITL2: Methylisocitrate lyase | Methylisocitrate <-> Pyruvate + Succinate | cytosol | 4.1.3.30 | WP_014994707.1 | -
OCOAT2r: 3-oxoacid CoA-transferase (Succinyl-CoA: 3-methylbutanoate) | Succinyl-CoA + 3-Methylbutanoic acid <-> Succinate + Isovaleryl-CoA | cytosol | - | WP_014995353.1 | -
VOR1b: 4-methyl-2-oxopentaoate dehydrogenase (ferredoxin) | 4-Methyl-2-oxopentanoate + CoA + Ferredoxin (oxidized form 4:2) <-> CO2 + H+ + Isovaleryl-CoA + Ferredoxin (reduced form 4:2) | cytosol | - | - | -
VOR2b: 3-methyl-2-oxobutanoate dehydrogenase (ferredoxin) | 3-Methyl-2-oxobutanoate + CoA + Ferredoxin (oxidized form 4:2) <-> CO2 + H+ + Isobutyryl-CoA + Ferredoxin (reduced form 4:2) | cytosol | - | - | -
3HCINNMH: 3-hydroxycinnamate hydroxylase | 3-hydroxycinnamic acid + H+ + NADH + O2 -> 2,3-dihydroxicinnamic acid + H2O + NAD+ | cytosol | 1.14.13.127 | WP_014993593.1 | -
DHCINDO: 2,3-dihydroxycinnamate 1,2-dioxygenase | 2,3-dihydroxicinnamic acid + O2 -> H+ + 2-hydroxy-6-ketononatrienedioate | cytosol | 1.13.11.16 | - | -
HKNTDH: 2-hydroxy-6-ketononotrienedioate hydrolase | H2O + 2-hydroxy-6-ketononatrienedioate -> Fumarate + H+ + 2-Oxopent-4-enoate | cytosol | 3.7.1.14 | WP_014993095.1 | -
OP4ENH: 2-oxopent-4-enoate hydratase | H2O + 2-Oxopent-4-enoate -> 4-Hydroxy-2-oxopentanoate | cytosol | 4.2.1.80 | WP_014995625.1 | -
3HPPPNH: 3-(3-hydroxy-phenyl)propionate hydroxylase | 3-(3-hydroxy-phenyl)propionate + H+ + NADH + O2 -> 3-(2,3-Dihydroxyphenyl)propanoate + H2O + NAD+ | cytosol | 1.14.13.127 | WP_014993593.1 | -
HPPPNDO: 2,3-dihydroxypheylpropionate 1,2-dioxygenase | 3-(2,3-Dihydroxyphenyl)propanoate + O2 -> H+ + 2-Hydroxy-6-oxonona-2,4-diene-1,9-dioate | cytosol | 1.13.11.16 | - | -
HKNDDH: 2-hydroxy-6-ketonona-2,4-dienedioic acid hydrolase | H2O + 2-Hydroxy-6-oxonona-2,4-diene-1,9-dioate -> H+ + 2-Oxopent-4-enoate + Succinate | cytosol | 3.7.1.14 | WP_014993095.1 | -
5DGLCNR: 5-dehydro-D-gluconate reductase | 5-Dehydro-D-gluconate + H+ + NADPH <-> D-Gluconate + NADP+ | cytosol | 1.1.1.69 | WP_014994006.1 or WP_014996502.1 | -
A5PISO: Arabinose-5-phosphate isomerase | D-Ribulose 5-phosphate <-> D-Arabinose 5-phosphate | cytosol | 5.3.1.13 | WP_014995899.1 | -
ACM6PH: N-acetylmuramate 6-phosphate hydrolase | N-acetylmuramate 6-phosphate + H2O -> N-Acetyl-D-glucosamine 6-phosphate + D-Lactate | cytosol | 4.2.1.126 | - | -
AMANAPEr: N-acetylmannosamine 6-phosphate epimerase | N-Acetyl-D-mannosamine 6-phosphate <-> N-Acetyl-D-glucosamine 6-phosphate | cytosol | 5.1.3.9 | - | -
ALCD19: Alcohol dehydrogenase (glycerol) | D-Glyceraldehyde + H+ + NADH <-> Glycerol + NAD+ | cytosol | 1.1.1.72 | WP_014992616.1 or WP_014995340.1 | -
GLYK: Glycerol kinase | ATP + Glycerol -> ADP + Glycerol 3-phosphate + H+ | cytosol | 2.7.1.30 | WP_014995603.1 | -
G3PD2: Glycerol-3-phosphate dehydrogenase (NADP) | Glycerol 3-phosphate + NADP+ <-> Dihydroxyacetone phosphate + H+ + NADPH | cytosol | 1.1.1.94 | WP_014995003.1 | -
ALKP: Alkaline phosphatase | Dihydroxyacetone phosphate + H2O -> Dihydroxyacetone + Phosphate | cytosol | 3.1.3.2 | WP_014993148.1 | -
DHAPT: Dihydroxyacetone phosphotransferase | Dihydroxyacetone + Phosphoenolpyruvate -> Dihydroxyacetone phosphate + Pyruvate | cytosol | 2.7.1.121 | - | -
ALCD4: Alcohol dehydrogenase (butanol) | NAD+ + Butanol <-> Butanal + H+ + NADH | cytosol | 1.1.1, 1.1.1.- | WP_014995340.1 | -
ALDD4: Aldehyde dehydrogenase (butanal, NAD) | Butanal + H2O + NAD+ -> Butyrate (n-C4:0) + 2 H+ + NADH | cytosol | - | WP_014995199.1 | -
ALDD19xr: Aldehyde dehydrogenase (phenylacetaldehyde, NAD) | H2O + NAD+ + Phenylacetaldehyde <-> 2 H+ + NADH + Phenylacetic acid | cytosol | 1.2.1.5 | WP_014992896.1 | -
PACCOAL: Phenylacetate-CoA ligase | ATP + CoA + Phenylacetic acid -> AMP + Phenylacetyl-CoA + Diphosphate | cytosol | 6.2.1.30 | WP_014993211.1 or WP_014993523.1 | -
PACCOAE: Ring 1,2-phenylacetyl-CoA epoxidase (NADPH) | H+ + NADPH + O2 + Phenylacetyl-CoA -> H2O + NADP+ + Ring 1,2-epoxyphenylacetyl-CoA | cytosol | - | - | -
REPHACCOAI: Ring 1,2-epoxyphenylacetyl-CoA isomerase (oxepin-CoA forming) | Ring 1,2-epoxyphenylacetyl-CoA <-> 2-oxepin-2(3H)-ylideneacetyl-CoA | cytosol | - | WP_014993209.1 | -
OXCOAHDH: Oxepin-CoA hydrolase/ 3-oxo-5,6-dehydrosuberyl-CoA semialdehyde dehydrogenase (NADP+) | 2-oxepin-2(3H)-ylideneacetyl-CoA + 2 H2O + NADP+ -> 3-oxo-5,6-dehydrosuberyl-CoA + 2 H+ + NADPH | cytosol | - | WP_014996753.1 | -
OXDHCOAT: 3-oxo-5,6-dehydrosuberyl-CoA thiolase | 3-oxo-5,6-dehydrosuberyl-CoA + CoA -> 2,3-dehydroadipyl-CoA + Acetyl-CoA | cytosol | 2.3.1.223 | WP_014993209.1 and WP_014994039.1 | -
DHACOAH: 2,3-dehydroadipyl-CoA hydratase | 2,3-dehydroadipyl-CoA + H2O <-> (3S)-3-Hydroxyadipyl-CoA | cytosol | 4.2.1.17 | WP_014992858.1 or WP_014994015.1 or WP_014994512.1 | -
HADPCOADH3: 3-hydroxyadipyl-CoA dehydrogenase (NAD+) | (3S)-3-Hydroxyadipyl-CoA + NAD+ <-> H+ + NADH + 3-Oxoadipyl-CoA | cytosol | 1.1.1.35 | - | -
ALDD3y: Aldehyde dehydrogenase (propanal, NADP) | H2O + NADP+ + Propanal -> 2 H+ + NADPH + Propionate (n-C3:0) | cytosol | - | WP_014993999.1 | -
ACCOAL: Acetate-CoA ligase (ADP-forming) | ATP + CoA + Propionate (n-C3:0) -> ADP + Phosphate + Propanoyl-CoA | cytosol | 6.2.1.13 | WP_014996161.1 | -
MCITS: 2-methylcitrate synthase | H2O + Oxaloacetate + Propanoyl-CoA -> 2-Methylcitrate + CoA + H+ | cytosol | 2.3.3.5 | WP_014994706.1 | -
MCITD: 2-methylcitrate dehydratase | 2-Methylcitrate -> Cis-2-Methylaconitate + H2O | cytosol | 4.2.1.79 | WP_014994702.1 or WP_081586900.1 | -
MICITDr: 2-methylisocitrate dehydratase | Cis-2-Methylaconitate + H2O <-> Methylisocitrate | cytosol | 4.2.1.99 | WP_014994705.1 or WP_014994742.1 or WP_014995631.1 | -
AMANK: N-acetyl-D-mannosamine kinase | N-Acetyl-D-mannosamine + ATP -> N-Acetyl-D-mannosamine 6-phosphate + ADP + H+ | cytosol | 2.7.1.60 | - | -
ARABDI: L-fucose isomerase | D Arabinose <-> D-Ribulose | cytosol | 5.3.1.3 | WP_014995466.1 | -
ARAI: L-arabinose isomerase | L-Arabinose <-> L-Ribulose | cytosol | 5.3.1.4 | - | -
RBK_L1: L-ribulokinase (L-ribulose) | ATP + L-Ribulose -> ADP + H+ + L-Ribulose 5-phosphate | cytosol | 2.7.1.16 | WP_014994683.1 | -
RBP4E: L-ribulose-phosphate 4-epimerase | L-Ribulose 5-phosphate <-> D-Xylulose 5-phosphate | cytosol | 5.1.3.4 | WP_014994572.1 | -
BGLA1: 6-phospho-beta-glucosidase | H2O + 6pgg c -> D-Glucose 6-phosphate + D-Glucose | cytosol | - | - | -
CDGUNPD: 3,5-cyclic-nucleotide phosphodiesterase | H2O + Cyclic diguanosine monophosphate -> H+ + 5-Phosphoguanylyl(3->5)guanosine | cytosol | - | WP_014992644.1 or WP_014992990.1 or WP_014993264.1 or WP_014993410.1 or WP_014996685.1 or WP_041717093.1 | -
DRBK: Deoxyribokinase | ATP + Deoxyribose -> 2-Deoxy-D-ribose 5-phosphate + ADP + H+ | cytosol | 2.7.1.15 | WP_014996145.1 | -
DRPA: Deoxyribose-phosphate aldolase | 2-Deoxy-D-ribose 5-phosphate -> Acetaldehyde + Glyceraldehyde 3-phosphate | cytosol | 4.1.2.4 | - | -
ALDD2x: Aldehyde dehydrogenase (acetaldehyde, NAD) | Acetaldehyde + H2O + NAD+ -> Acetate + 2 H+ + NADH | cytosol | 1.2.1.5 | WP_014993727.1 or WP_014993999.1 or WP_014995199.1 or WP_014995835.1 or WP_014996691.1 | -
ALDD2y: Aldehyde dehydrogenase (acetaldehyde, NADP) | Acetaldehyde + H2O + NADP+ -> Acetate + 2 H+ + NADPH | cytosol | 1.2.1.5 | WP_014993999.1 | -
FORCT: Formyl-CoA Transferase | Formyl-CoA + Oxalate <-> Formate + Oxalyl-CoA | cytosol | 2.8.3.16 | WP_014993698.1 or WP_014993789.1 | -
FRUK: Fructose-1-phosphate kinase | ATP + D-Fructose 1-phosphate -> ADP + D-Fructose 1,6-bisphosphate + H+ | cytosol | 2.7.1.56 | - | -
HPYRI: Hydroxypyruvate isomerase | Hydroxypyruvate <-> 2-Hydroxy-3-oxopropanoate | cytosol | 5.3.1.22 | WP_014994952.1 | -
HPYRRx: Hydroxypyruvate reductase (NADH) | H+ + Hydroxypyruvate + NADH -> (R)-Glycerate + NAD+ | cytosol | 1.1.1.81 | WP_014995420.1 or WP_014996476.1 | -
LCADi: Lactaldehyde dehydrogenase | H2O + L-Lactaldehyde + NAD+ -> 2 H+ + L-Lactate + NADH | cytosol | 1.2.1.22 | WP_014992616.1 or WP_014995199.1 | -
LCARS: Lacaldehyde reductase (S-propane-1,2-diol forming) | H+ + L-Lactaldehyde + NADH <-> (S)-Propane-1,2-diol + NAD+ | cytosol | 1.1.1.77 | WP_014995340.1 | -
MALDDH: Malate decarboxylating oxidoreductase (decarboxylating) | D-Malate + NAD+ -> CO2 + NADH + Pyruvate | cytosol | 1.1.1.83 | WP_014995992.1 | -
MMM2: Methylmalonyl-CoA mutase | Succinyl-CoA -> (R)-Methylmalonyl-CoA | cytosol | 5.4.99.2 | - | -
MME: Methylmalonyl-CoA epimerase | (R)-Methylmalonyl-CoA <-> (S)-Methylmalonyl-CoA | cytosol | 5.1.99.1 | WP_041717815.1 | -
MMCD: Methylmalonyl-CoA decarboxylase | H+ + (S)-Methylmalonyl-CoA -> CO2 + Propanoyl-CoA | cytosol | 4.1.1.9 | - | -
PGLYCP: Phosphoglycolate phosphatase | 2-Phosphoglycolate + H2O -> Glycolate + Phosphate | cytosol | 3.1.3.18 | WP_014995317.1 or WP_014996621.1 | -
PMANM: Phosphomannomutase | D-Mannose 1-phosphate <-> D-Mannose 6-phosphate | cytosol | 5.4.2.8 | WP_014992556.1 or WP_014994099.1 | -
RBK: Ribokinase | ATP + D-Ribose -> ADP + H+ + Alpha-D-Ribose 5-phosphate | cytosol | 2.7.1.15 | WP_014996145.1 | -
SBTPD: Sorbitol-6-phosphate dehydrogenase | NAD+ + D-Sorbitol 6-phosphate <-> D-Fructose 6-phosphate + H+ + NADH | cytosol | 1.1.1.140 | WP_014996482.1 | -
UDPG4E: UDPglucose 4-epimerase | UDPglucose <-> UDPgalactose | cytosol | 5.1.3.2 | WP_014994090.1 or WP_014996563.1 | -